L-serine biosynthesis in Anaerosporobacter mobilis DSM 15930

Class: Amino-acid biosynthesis. Proteins placed by automatic annotation (unreviewed entries).

Sub-pathway: L-serine from 3-phospho-D-glycerate
Step 1 of 3: phosphoglycerate dehydrogenase (EC 1.1.1.95); 2-oxoglutarate reductase (EC 1.1.1.399). Genes: SAMN02746066_04400 (A0A1M7NDL3)
  (2R)-3-phosphoglycerate + NAD(+) = 3-phosphooxypyruvate + NADH + H(+) [RHEA:12641]
  (R)-2-hydroxyglutarate + NAD(+) = 2-oxoglutarate + NADH + H(+) [RHEA:49612]
Step 2 of 3: phosphoserine transaminase (EC 2.6.1.52). Genes: serC (SAMN02746066_04401, A0A1M7NDI9)
  O-phospho-L-serine + 2-oxoglutarate = 3-phosphooxypyruvate + L-glutamate [RHEA:14329]
  4-(phosphooxy)-L-threonine + 2-oxoglutarate = (R)-3-hydroxy-2-oxo-4-phosphooxybutanoate + L-glutamate [RHEA:16573]
